FoxO signaling pathway - Macaca thibetana thibetana (Pere David's macaque)
KEGG pathway mthb04068
Organism: Macaca thibetana thibetana (Pere David's macaque) (Eukaryotes > Animals > Mammals > Primates)
The steps and any description are KEGG's general ones. This genome's genes are matched to them by orthology.
Class: Environmental Information Processing > Signal transduction

The forkhead box O (FOXO) family of transcription factors regulates the expression of genes in cellular physiological events including apoptosis, cell-cycle control, glucose metabolism, oxidative stress resistance, and longevity. A central regulatory mechanism of FOXO proteins is phosphorylation by the serine-threonine kinase Akt/protein kinase B (Akt/PKB), downstream of phosphatidylinositol 3-kinase (PI3K), in response to insulin or several growth factors. Phosphorylation at three conserved residues results in the export of FOXO proteins from the nucleus to the cytoplasm, thereby decreasing expression of FOXO target genes. In contrast, the stress-activated c-Jun N-terminal kinase (JNK) and the energy sensing AMP-activated protein kinase (AMPK), upon oxidative and nutrient stress stimuli phosphorylate and activate FoxOs. Aside from PKB, JNK and AMPK, FOXOs are regulated by multiple players through several post-translational modifications, including phosphorylation, but also acetylation, methylation and ubiquitylation.

Interactions and regulation (reference wiring, genes placed by orthology)
  TGFB1/TGFB2/TGFB3 activates TGFBR1/TGFBR2.
  TGFBR1/TGFBR2 activates SMAD3.
  ADP activates STK11.
  STK11 activates PRKAA2 group (PRKAA2, PRKAA1, PRKAB1, PRKAB2, PRKAG1, PRKAG3, PRKAG2) and FOXO1 group (FOXO1, FOXO3, FOXO4, FOXO6) by phosphorylation.
  PRKAA2 group activates FOXO1 group by phosphorylation.
  AMP activates STK11.
  SMAD4 activates SMAD3.
  MAPK10/MAPK9/MAPK8 activates FOXO1 group by phosphorylation.
  STK4 activates FOXO1 group by phosphorylation.
  NLK inhibits FOXO1 group by phosphorylation.
  IGF1 activates IGF1R.
  IGF1R activates IRS1/IRS2/IRS4.
  IRS1/IRS2/IRS4 activates PIK3CA group (PIK3CA, PIK3CB, PIK3CD, PIK3R2, PIK3R1, PIK3R3).
  PIK3CA group activates Phosphatidylinositol-3,4,5-trisphosphate.
  Phosphatidylinositol-3,4,5-trisphosphate activates 126944637 [PDPK1]/126944712 [PDPK1].
  126944637 [PDPK1]/126944712 [PDPK1] activates CHUK/IKBKB, AKT2/AKT3/AKT1 and SGK1/SGK2/SGK3 by phosphorylation.
  SGK1/SGK2/SGK3 inhibits FOXO1 group by phosphorylation.
  AKT2/AKT3/AKT1 activates CHUK/IKBKB by phosphorylation.
  AKT2/AKT3/AKT1 inhibits FOXO1 group by phosphorylation.
  CHUK/IKBKB inhibits FOXO1 group by phosphorylation.
  CHUK/IKBKB inhibits PTEN.
  PTEN inhibits Phosphatidylinositol-3,4,5-trisphosphate by dephosphorylation.
  INS activates INSR.
  INSR activates IRS1/IRS2/IRS4.
  SETD7 inhibits FOXO1 group by methylation.
  L-Glutamate activates GRM1.
  GRM1 binds HOMER3/HOMER1/HOMER2 and AGAP2.
  HOMER3/HOMER1/HOMER2 indirectly activates PIK3CA group.
  AGAP2 indirectly activates PIK3CA group.
  IL6 indirectly activates STAT3.
  STAT3 activates FOXO1 group.
  IL10 indirectly activates STAT3.
  CSNK1E activates FOXO1 group by phosphorylation.
  MAPK11 group (MAPK11, MAPK12, MAPK13, MAPK14) activates FOXO1 group by phosphorylation.
  CDK2 inhibits FOXO1 group by phosphorylation.
  126956349 [PRMT1] activates FOXO1 group by methylation.
  USP7 inhibits FOXO1 group.
  FOXO1 group induces expression of CCNB1/CCNB2/CCNB3, CCND1/CCND2, CCNG2, CDKN2B, CDKN2D, CDKN1A, CDKN1B, RBL2, PLK1 group (PLK1, PLK2, PLK3, PLK4), GADD45G/GADD45A/GADD45B, FASLG, BCL2L11, TNFSF10, BCL6, BNIP3, ATG12, GABARAPL1 group (GABARAPL1, GABARAP, GABARAPL2, 126934131 [GABARAP]), CAT, SOD2, ATM, PCK2/PCK1, G6PC2/G6PC1/G6PC3, IL7R, KLF2, S1PR1/S1PR4, RAG1/RAG2, FBXO25/FBXO32 and DEPP1.
  EGF activates EGFR.
  EGFR activates GRB2.
  GRB2 activates SOS1/SOS2.
  SOS1/SOS2 activates HRAS/KRAS/NRAS.
  HRAS/KRAS/NRAS activates BRAF/RAF1/ARAF.
  BRAF/RAF1/ARAF activates MAP2K1/MAP2K2 by phosphorylation.
  MAP2K1/MAP2K2 activates MAPK1/MAPK3 by phosphorylation.
  MAPK1/MAPK3 inhibits FOXO1 group by phosphorylation.

Genes
  S1PR1 (126929132): sphingosine 1-phosphate receptor 1 [K04288]
  MAPK11 (126929437): p38 MAP kinase [K04441; EC 2.7.11.24]
  MAPK12 (126929447): p38 MAP kinase [K04441; EC 2.7.11.24]
  MAPK1 (126929669): mitogen-activated protein kinase 1 [K04371; EC 2.7.11.24]
  GABARAPL1 (126930013): gamma-aminobutyric acid receptor-associated protein-like 1 [K08341]
  PRKAG1 (126930179): 5'-AMP-activated protein kinase, regulatory gamma subunit [K07200]
  AGAP2 (126930359): arf-GAP with GTPase, ANK repeat and PH domain-containing protein 2 isoform X1 [K17848]
  PRKAB1 (126930676): 5'-AMP-activated protein kinase, regulatory beta subunit [K07199]
  CDKN1B (126930782): cyclin-dependent kinase inhibitor 1B [K06624]
  NRAS (126930824): GTPase NRas [K07828]
  CDK2 (126931216): cyclin-dependent kinase 2 isoform X1 [K02206; EC 2.7.11.22]
  KRAS (126931572): GTPase KRas [K07827]
  MDM2 (126931704): E3 ubiquitin-protein ligase Mdm2 isoform X1 [K06643; EC 2.3.2.27]
  CCND2 (126931745): G1/S-specific cyclin-D2 [K10151]
  IGF1 (126931779): insulin-like growth factor I isoform X1 [K05459]
  G6PC2 (126932332): glucose-6-phosphatase [K01084; EC 3.1.3.9]
  PRKAB2 (126932421): 5'-AMP-activated protein kinase, regulatory beta subunit [K07199]
  PRKAA2 (126932625): 5'-AMP-activated protein kinase catalytic subunit alpha-2 isoform X1 [K07198; EC 2.7.11.31]
  IRS1 (126932885): insulin receptor substrate 1 [K16172]
  PRKAG3 (126932994): 5'-AMP-activated protein kinase, regulatory gamma subunit [K07200]
  BCL2L11 (126933423): Bcl-2-like protein 11 [K16341]
  SOS1 (126933534): son of sevenless [K03099]
  126934131: gamma-aminobutyric acid receptor-associated protein-like [K08341]
  HRAS (126935869): GTPase HRas isoform X1 [K02833]
  INS (126935873): insulin isoform X1 [K04526]
  CCND1 (126935963): G1/S-specific cyclin-D1 [K04503]
  ATM (126936196): serine-protein kinase ATM isoform X1 [K04728; EC 2.7.11.1]
  CAT (126936228): catalase [K03781; EC 1.11.1.6]
  RAG1 (126936613): V(D)J recombination-activating protein 1 [K10628; EC 2.3.2.27]
  RAG2 (126936614): recombination-activating protein 2 [K10988]
  GADD45G (126937334): growth arrest and DNA damage-inducible protein GADD45 gamma [K04402]
  CDKN2B (126937616): cyclin-dependent kinase inhibitor 2B [K04685]
  TGFBR1 (126938052): TGF-beta receptor type-1 [K04674; EC 2.7.11.30]
  STAT3 (126938424): signal transducer and activator of transcription 3 [K04692]
  G6PC1 (126938517): glucose-6-phosphatase [K01084; EC 3.1.3.9]
  G6PC3 (126938691): glucose-6-phosphatase [K01084; EC 3.1.3.9]
  NLK (126938723): nemo like kinase [K04468; EC 2.7.11.24]
  GRB2 (126939255): growth factor receptor-bound protein 2 [K04364]
  GADD45A (126939469): growth arrest and DNA damage-inducible protein GADD45 alpha [K04402]
  SLC2A4 (126939701): solute carrier family 2, facilitated glucose transporter member 4 [K07191]
  GABARAP (126939812): gamma-aminobutyric acid receptor-associated protein [K08341]
  IRS2 (126940155): insulin receptor substrate 2 [K07187]
  FOXO1 (126940335): forkhead box protein O1 [K07201]
  SMAD4 (126941313): mothers against decapentaplegic homolog 4 [K04501]
  FASLG (126941397): tumor necrosis factor ligand superfamily member 6 [K04389]
  TGFB1 (126941768): transforming growth factor beta-1 proprotein isoform X1 [K13375]
  AKT2 (126942032): RAC serine/threonine-protein kinase [K04456; EC 2.7.11.1]
  PIK3R2 (126942202): phosphatidylinositol 3-kinase regulatory subunit beta isoform X1 [K02649]
  HOMER3 (126942292): homer [K15010]
  KLF2 (126942293): krueppel-like factor 2 [K17845]
  INSR (126942469): insulin receptor isoform X1 [K04527; EC 2.7.10.1]
  MAP2K2 (126942673): mitogen-activated protein kinase kinase 2 [K04369; EC 2.7.12.2]
  S1PR4 (126942680): sphingosine 1-phosphate receptor 4 [K04293]
  CDKN2D (126942828): cyclin-dependent kinase inhibitor 2D [K06623]
  GADD45B (126942832): growth arrest and DNA damage-inducible protein GADD45 beta [K04402]
  STK11 (126942954): serine/threonine-protein kinase 11 [K07298; EC 2.7.11.1]
  AKT3 (126943096): RAC serine/threonine-protein kinase [K04456; EC 2.7.11.1]
  GABARAPL2 (126943775): gamma-aminobutyric acid receptor-associated protein-like 2 [K08341]
  PLK1 (126944390): serine/threonine-protein kinase PLK1 [K06631; EC 2.7.11.21]
  MAPK3 (126944456): mitogen-activated protein kinase 3 isoform X1 [K04371; EC 2.7.11.24]
  CREBBP (126944569): CREB-binding protein isoform X1 [K04498; EC 2.3.1.48]
  USP7 (126944593): ubiquitin carboxyl-terminal hydrolase 7 isoform X1 [K11838; EC 3.4.19.12]
  126944637: 3-phosphoinositide-dependent protein kinase 1 [K06276; EC 2.7.11.1]
  126944712: LOW QUALITY PROTEIN: 3-phosphoinositide-dependent protein kinase 1-like [K06276; EC 2.7.11.1]
  RBL2 (126944978): retinoblastoma-like protein 2 [K16332]
  ARAF (126945567): A-Raf proto-oncogene serine/threonine-protein kinase [K08845; EC 2.7.11.1]
  IRS4 (126945702): insulin receptor substrate 4 [K17446]
  FOXO4 (126946179): forkhead box protein O4 [K12358]
  CCNB3 (126946478): G2/mitotic-specific cyclin-B3 isoform X1 [K21771]
  TGFBR2 (126946646): TGF-beta receptor type-2 [K04388; EC 2.7.11.30]
  PIK3CA (126947557): phosphatidylinositol 4,5-bisphosphate 3-kinase catalytic subunit alpha isoform [K00922; EC 2.7.1.153]
  BCL6 (126948040): B-cell lymphoma 6 protein [K15618]
  PIK3CB (126948170): phosphatidylinositol 4,5-bisphosphate 3-kinase catalytic subunit beta isoform [K00922; EC 2.7.1.153]
  TNFSF10 (126948360): tumor necrosis factor ligand superfamily member 10 [K04721]
  TGFB2 (126948495): transforming growth factor beta-2 proprotein isoform X1 [K13376]
  RAF1 (126949054): RAF proto-oncogene serine/threonine-protein kinase [K04366; EC 2.7.11.1]
  IL10 (126949419): interleukin-10 isoform X1 [K05443]
  BRAF (126949633): B-Raf proto-oncogene serine/threonine-protein kinase [K04365; EC 2.7.11.1]
  IL6 (126950025): interleukin-6 isoform X1 [K05405]
  EGFR (126950202): epidermal growth factor receptor [K04361; EC 2.7.10.1]
  PRKAG2 (126951597): 5'-AMP-activated protein kinase, regulatory gamma subunit [K07200]
  GRM1 (126952576): metabotropic glutamate receptor 1 isoform X1 [K04603]
  MAPK13 (126952773): p38 MAP kinase [K04441; EC 2.7.11.24]
  MAPK14 (126952775): p38 MAP kinase [K04441; EC 2.7.11.24]
  CDKN1A (126952813): cyclin-dependent kinase inhibitor 1A [K06625]
  SGK1 (126952874): serum/glucocorticoid-regulated kinase 1 [K13302; EC 2.7.11.1]
  PIK3CD (126952893): phosphatidylinositol 4,5-bisphosphate 3-kinase catalytic subunit delta isoform isoform X1 [K00922; EC 2.7.1.153]
  FOXO3 (126953626): forkhead box protein O3 [K09408]
  SOD2 (126953664): superoxide dismutase, Fe-Mn family [K04564; EC 1.15.1.1]
  PLK4 (126954362): serine/threonine-protein kinase PLK4 isoform X1 [K08863; EC 2.7.11.21]
  SETD7 (126954611): histone-lysine N-methyltransferase SETD7 isoform X1 [K11431; EC 2.1.1.364]
  MAPK10 (126954697): mitogen-activated protein kinase 8/9/10 (c-Jun N-terminal kinase) [K04440; EC 2.7.11.24]
  CCNG2 (126954867): cyclin G2 [K10146]
  EGF (126954925): pro-epidermal growth factor isoform X1 [K04357]
  PLK2 (126956212): serine/threonine-protein kinase PLK2 [K08861; EC 2.7.11.21]
  ATG12 (126956258): ubiquitin-like protein ATG12 [K08336]
  IL7R (126956291): interleukin-7 receptor subunit alpha isoform X1 [K05072]
  126956349: LOW QUALITY PROTEIN: protein arginine N-methyltransferase 1-like [K11434; EC 2.1.1.319]
  PRKAA1 (126956450): 5'-AMP-activated protein kinase catalytic subunit alpha-1 isoform X1 [K07198; EC 2.7.11.31]
  PIK3R1 (126956531): phosphatidylinositol 3-kinase regulatory subunit alpha isoform X1 [K02649]
  CCNB1 (126956539): G2/mitotic-specific cyclin-B1 [K05868]
  MAPK9 (126956917): mitogen-activated protein kinase 8/9/10 (c-Jun N-terminal kinase) [K04440; EC 2.7.11.24]
  SKP2 (126957088): F-box and leucine-rich repeat protein 1 (S-phase kinase-associated protein 2) [K03875]
  HOMER1 (126957597): homer [K15010]
  SMAD3 (126957972): mothers against decapentaplegic homolog 3 [K23605]
  MAP2K1 (126957976): mitogen-activated protein kinase kinase 1 [K04368; EC 2.7.12.2]
  HOMER2 (126958069): homer [K15010]
  CCNB2 (126958476): G2/mitotic-specific cyclin-B2 [K21770]
  SOS2 (126958499): son of sevenless [K03099]
  PCK2 (126958803): phosphoenolpyruvate carboxykinase (GTP) [K01596; EC 4.1.1.32]
  IGF1R (126959327): insulin-like growth factor 1 receptor isoform X1 [K05087; EC 2.7.10.1]
  FOXG1 (126959388): forkhead box protein G [K09385]
  AKT1 (126959416): RAC serine/threonine-protein kinase [K04456; EC 2.7.11.1]
  PLK3 (126959449): serine/threonine-protein kinase PLK3 [K08862; EC 2.7.11.21]
  FOXO6 (126959537): forkhead box protein O6 [K17847]
  TGFB3 (126959539): transforming growth factor beta-3 proprotein [K13377]
  FBXO25 (126960548): F-box protein 25/32 [K10305]
  FBXO32 (126960561): F-box protein 25/32 [K10305]
  IKBKB (126960750): inhibitor of nuclear factor kappa-B kinase subunit beta [K07209; EC 2.7.11.10]
  PIK3R3 (126961422): phosphatidylinositol 3-kinase regulatory subunit gamma isoform X1 [K02649]
  SGK3 (126961505): serum/glucocorticoid-regulated kinase 3 [K13304; EC 2.7.11.1]
  DEPP1 (126962802): protein DEPP1 [K27679]
  SIRT1 (126962950): NAD-dependent protein deacetylase sirtuin-1 isoform X1 [K11411; EC 2.3.1.286]
  CHUK (126963067): inhibitor of nuclear factor kappa-B kinase subunit alpha [K04467; EC 2.7.11.10]
  MAPK8 (126963142): mitogen-activated protein kinase 8/9/10 (c-Jun N-terminal kinase) [K04440; EC 2.7.11.24]
  BNIP3 (126963312): BCL2/adenovirus E1B 19 kDa protein-interacting protein 3 [K15464]
  PTEN (126963336): phosphatidylinositol 3,4,5-trisphosphate 3-phosphatase and dual-specificity protein phosphatase PTEN isoform X1 [K01110; EC 3.1.3.16, 3.1.3.48, 3.1.3.67]
  EP300 (126963565): histone acetyltransferase p300 isoform X1 [K04498; EC 2.3.1.48]
  CSNK1E (126963728): casein kinase I isoform X1 [K08960; EC 2.7.11.1]
  STK4 (126963827): serine/threonine kinase 4 [K04411]
  SGK2 (126963835): serum/glucocorticoid-regulated kinase 2 [K13303; EC 2.7.11.1]
  PCK1 (126964013): phosphoenolpyruvate carboxykinase (GTP) [K01596; EC 4.1.1.32]

Compounds on the reference map, across all species
ADP; AMP; L-Glutamate; D-Glucose; Phosphatidylinositol-3,4,5-trisphosphate

Related pathways
  Glycolysis / Gluconeogenesis; Citrate cycle (TCA cycle); Oxidative phosphorylation; MAPK signaling pathway; Cell cycle; Ubiquitin mediated proteolysis; Autophagy - animal; PI3K-Akt signaling pathway; Apoptosis; TGF-beta signaling pathway; JAK-STAT signaling pathway; Insulin signaling pathway
